Pathway: Protein export - Spiroplasma diminutum
KEGG pathway sdi03060
Organism: Spiroplasma diminutum (Prokaryotes > Bacteria > Mycoplasmatota > Spiroplasma)
Genes are placed on KEGG's reference pathway by orthology. The organism may not use every step.
Class: Genetic Information Processing > Folding, sorting and degradation

[Genes]
- secY (SDIMI_v3c07610): preprotein translocase subunit SecY [K03076]
- SDIMI_v3c00340: hypothetical protein [K03073]
- secG (SDIMI_v3c00780): preprotein translocase subunit SecG [K03075]
- yidC (SDIMI_v3c08560): inner membrane protein translocase component YidC [K03217]
- secA (SDIMI_v3c00600): preprotein translocase subunit SecA [K03070; EC 7.4.2.8]
- ffh (SDIMI_v3c02640): signal recognition particle protein [K03106; EC 3.6.5.4]
- ftsY (SDIMI_v3c06700): signal recognition particle-docking protein FtsY [K03110]
- lsp (SDIMI_v3c06160): lipoprotein signal peptidase [K03101; EC 3.4.23.36]
